Glycogen biosynthesis in Dyadobacter jiangsuensis

Class: Glycan biosynthesis. Proteins placed by automatic annotation (unreviewed entries).

Other members. Genes: glgB (CLV60_10712, A0A2P8G1A9)
